# Protein modification > phosphorylation > AGC protein kinase superfamily > protein kinase (AGC-VI/PKA)

Organism: Prasinoderma coloniale
Source: MapMan bin assignment (PLAZA 5.0)

Genes assigned to this bin (1):
- PRCOL_00006653

Identifier: 18.4.6.3
Parent bin: Protein modification > phosphorylation > AGC protein kinase superfamily
